Pathway: Starch and sucrose metabolism - Staphylococcus condimenti
KEGG pathway scv00500
Organism: Staphylococcus condimenti (Prokaryotes > Bacteria > Bacilli > Staphylococcus)
Derived from the reference map by orthology, which does not show that the pathway is active here.
Class: Metabolism > Carbohydrate metabolism

Reactions
D-Glucose 1-phosphate => UDP-glucose. UTP + D-Glucose 1-phosphate <=> Diphosphate + UDP-glucose (R00289, EC 2.7.7.9). Catalysed by UTP--glucose-1-phosphate uridylyltransferase: A4G25_09655, A4G25_10005.
D-Glucose 1-phosphate <=> D-Glucose 6-phosphate (R08639, EC 5.4.2.2). Catalysed by phosphoglucomutase: A4G25_04615.
D-Glucose => D-Glucose 6-phosphate. ATP + D-Glucose <=> ADP + D-Glucose 6-phosphate (R00299, EC 2.7.1.2). Catalysed by glucokinase: A4G25_01620.
D-Glucose 6-phosphate <=> D-Fructose 6-phosphate (R00771, EC 5.3.1.9). Catalysed by glucose-6-phosphate isomerase: A4G25_05070.
alpha,alpha'-Trehalose 6-phosphate => D-Glucose + D-Glucose 6-phosphate. H2O + alpha,alpha'-Trehalose 6-phosphate <=> D-Glucose + D-Glucose 6-phosphate (R00837, EC 3.2.1.93). Catalysed by trehalose-6-phosphate hydrolase: A4G25_07185.
alpha,alpha-Trehalose => alpha,alpha'-Trehalose 6-phosphate. alpha,alpha-Trehalose + Protein N(pi)-phospho-L-histidine <=> alpha,alpha'-Trehalose 6-phosphate + Protein histidine (R02780, EC 2.7.1.201). Catalysed by sugar PTS system EIIA component: A4G25_02145; trehalose PTS system EIIBC or EIIBCA component: A4G25_07190.
Cellobiose => D-Glucose. Cellobiose + H2O <=> 2 D-Glucose (R00306, EC 3.2.1.21). Catalysed by beta-glucosidase: A4G25_08460.
Cellodextrin => Cellobiose + D-Glucose. Cellodextrin + (n-2) H2O <=> (n-2) D-Glucose + Cellobiose (R02887, EC 3.2.1.21). Catalysed by beta-glucosidase: A4G25_08460.
Maltose => Maltose 6'-phosphate. Protein N(pi)-phospho-L-histidine + Maltose <=> Protein histidine + Maltose 6'-phosphate (R04111, EC 2.7.1.208). Catalysed by sugar PTS system EIIA component: A4G25_02145.
Sucrose => D-Glucose + D-Fructose. Sucrose + H2O <=> D-Fructose + D-Glucose (R00801, EC 3.2.1.26). Catalysed by beta-fructofuranosidase: A4G25_12445.
D-Fructose => D-Fructose 6-phosphate. ATP + D-Fructose <=> ADP + D-Fructose 6-phosphate (R00760, EC 2.7.1.4). Catalysed by fructokinase: A4G25_09335.
Sucrose => Sucrose 6-phosphate. Sucrose + Protein N(pi)-phospho-L-histidine <=> Sucrose 6-phosphate + Protein histidine (R00811, EC 2.7.1.211). Catalysed by sucrose PTS system EIIBCA or EIIBC component: A4G25_09520.
Sucrose 6-phosphate => D-Fructose + D-Glucose 6-phosphate. Sucrose 6-phosphate + H2O <=> D-Fructose + D-Glucose 6-phosphate (R03921, EC 3.2.1.26). Catalysed by beta-fructofuranosidase: A4G25_12445.
beta-D-Glucoside => D-Glucose. beta-D-Glucoside + H2O <=> D-Glucose + ROH (R03527, EC 3.2.1.21). Catalysed by beta-glucosidase: A4G25_08460.
